Organism: Brettanomyces naardenensis. Proteins placed by automatic annotation (unreviewed entries).

Sub-pathway: (R)-pantoate from 3-methyl-2-oxobutanoate
Step 1 of 2: 3-methyl-2-oxobutanoate hydroxymethyltransferase (EC 2.1.2.11). Genes: BRENAR_LOCUS1018 (A0A448YHH7)
  (6R)-5,10-methylene-5,6,7,8-tetrahydrofolate + 3-methyl-2-oxobutanoate + H2O = 2-dehydropantoate + (6S)-5,6,7,8-tetrahydrofolate [RHEA:11824]

Sub-pathway: (R)-pantothenate from (R)-pantoate and beta-alanine
Step 1 of 1: pantoate--beta-alanine ligase (AMP-forming) (EC 6.3.2.1). Genes: BRENAR_LOCUS1948 (A0A448YK36)
  (R)-pantoate + beta-alanine + ATP = (R)-pantothenate + AMP + diphosphate + H(+) [RHEA:10912]

Pathway: (R)-pantothenate biosynthesis (cofactor biosynthesis) in Brettanomyces naardenensis.
